Organism: Paracoccus hibiscisoli. Proteins placed by automatic annotation (unreviewed entries).

Sub-pathway: malonyl-CoA from acetyl-CoA
Step 1 of 1: biotin carboxylase (EC 6.3.4.14). Genes: accC (FA740_11155, A0A4U0R765)
  N(6)-biotinyl-L-lysyl-[protein] + hydrogencarbonate + ATP = N(6)-carboxybiotinyl-L-lysyl-[protein] + ADP + phosphate + H(+) [RHEA:13501]
Step 1 of 1: acetyl-CoA carboxytransferase (EC 2.1.3.15). Genes: accA (FA740_03165, A0A4U0QX13), accD (FA740_12685, A0A4U0R594)
  N(6)-carboxybiotinyl-L-lysyl-[protein] + acetyl-CoA = N(6)-biotinyl-L-lysyl-[protein] + malonyl-CoA [RHEA:54728]

Pathway: malonyl-CoA biosynthesis (lipid metabolism) in Paracoccus hibiscisoli.
